Organism: Hartmannibacter diazotrophicus E19T, genome GCF_900231165.1 (Alphaproteobacteria); 11 of 12 orthologous groups of one pathway present.

- ModA, ABC-type molybdate transport system, periplasmic component (COG0725): HDIA_RS16910 (WP_099557230.1, 254 aa)
- ModB, ABC-type molybdate transport system, permease component (COG4149): HDIA_RS16905 (WP_099558965.1, 228 aa)
- ModC, ABC-type molybdate transport system, ATPase component (COG4148): HDIA_RS16900 (WP_099557229.1, 361 aa), HDIA_RS16915 (WP_099557231.1, 263 aa)
- MoaA, GTP 3',8-cyclase MoaA (COG2896; EC 4.1.99.22): HDIA_RS14580 (WP_099556829.1, 347 aa)
- MoaC, Molybdenum cofactor biosynthesis enzyme MoaC (COG0315; EC 4.6.1.17): HDIA_RS07605 (WP_099555623.1, 164 aa)
- MoaE, Molybdopterin synthase catalytic subunit MoaE (COG0314; EC 2.8.1.12): HDIA_RS17610 (WP_099558979.1, 161 aa)
- MoaD, Molybdopterin synthase sulfur carrier subunit MoaD (COG1977; EC 2.8.1.12): HDIA_RS17605 (WP_099557354.1, 84 aa)
- MobB, Molybdopterin-guanine dinucleotide biosynthesis adapter protein (COG1763): HDIA_RS14595 (WP_099558914.1, 170 aa)
- ThiF, Molybdopterin biosynthesis adenylyltransferase (COG0476; EC 2.7.7.80): HDIA_RS00175 (WP_099553269.1, 254 aa)
- MoeA, Molybdopterin Mo-transferase (COG0303; EC 2.10.1.1): HDIA_RS07600 (WP_099555622.1, 398 aa), HDIA_RS08825 (WP_099555833.1, 418 aa), HDIA_RS08830 (WP_099555834.1, 647 aa), HDIA_RS08835 (WP_162292622.1, 376 aa), HDIA_RS14600 (WP_099556831.1, 436 aa), HDIA_RS24420 (WP_099558599.1, 540 aa)
- MoaB, Molybdopterin adenylyltransferase MoaB/MogA (COG0521; EC 2.7.7.75): HDIA_RS05745 (WP_099558729.1, 188 aa)
Not found in this genome: MobA (COG0746)

Pathway or system: Molybdopterin biosynthesis.
